MapMan bin: External stimuli response > symbiont > symbiosis signalling pathway > CCaMK-IPD3 kinase complex > component IPD3/CYCLOPS
Species: Phyllostachys edulis
Database: MapMan bin assignment (PLAZA 5.0)
Identifier: 26.10.1.5.2
Parent bin: External stimuli response > symbiont > symbiosis signalling pathway > CCaMK-IPD3 kinase complex

Genes assigned to this bin (2):
- PH02Gene23220
- PH02Gene29031
